Organism: Pseudorhodoferax soli. Proteins placed by automatic annotation (unreviewed entries).

Sub-pathway: (R)-lactate from methylglyoxal
Step 1 of 2: lactoylglutathione lyase (EC 4.4.1.5). Genes: DES41_103232 (A0A368XZQ6)
  (R)-S-lactoylglutathione = methylglyoxal + glutathione [RHEA:19069]
Step 2 of 2: hydroxyacylglutathione hydrolase (EC 3.1.2.6). Genes: gloB (DES41_105217, A0A368XQX7)
  an S-(2-hydroxyacyl)glutathione + H2O = a 2-hydroxy carboxylate + glutathione + H(+) [RHEA:21864]

Pathway: methylglyoxal degradation (secondary metabolite metabolism) in Pseudorhodoferax soli.
